Candidatus Saccharibacteria bacterium oral taxon 488 AC001
==========================================================

Carbohydrate-active enzymes of this genome, by CAZy family (locus or protein name [GenBank protein]).
Taxonomy ID: 713059
Lineage: cellular organisms; Bacteria; Bacteria incertae sedis; Bacteria candidate phyla; Candidatus Saccharimonadota; unclassified Candidatus Saccharimonadota
Glycoside Hydrolases (GH) in 9 proteins; GlycosylTransferases (GT) in 18 proteins; Carbohydrate Esterases (CE) in 1 proteins; Carbohydrate-Binding Modules (CBM) in 2 proteins

GH1 (1): FBF24_01355 [QCT40539.1]
GH13 (1): FBF24_02720 [QCT40789.1]
GH15 (1): FBF24_02040 [QCT40667.1]
GH16 (1): FBF24_02475 [QCT41170.1]
GH37 (1): FBF24_02430 (TreF) [QCT40737.1]
GH57 (1): FBF24_02035 [QCT40666.1]
GHnc (2): FBF24_03000 [QCT40843.1]; FBF24_02490 [QCT40745.1]
GT2 (2): FBF24_04630 [QCT41142.1]; FBF24_04665 [QCT41149.1]
GT2+GT4 (1): FBF24_04650 [QCT41146.1]
GT4 (8): FBF24_01760 [QCT40615.1]; FBF24_04685 [QCT41153.1]; FBF24_04585 [QCT41133.1]; FBF24_02030 [QCT40665.1]; FBF24_03540 [QCT40944.1]; FBF24_04680 [QCT41152.1]; FBF24_04590 [QCT41134.1]; FBF24_01755 [QCT40614.1]
GT28 (1): FBF24_01400 [QCT40547.1]
GT35 (1): FBF24_03650 (GlgP) (fragment) [QCT40960.1]
GT51 (2): FBF24_02765 [QCT40798.1]; FBF24_03930 [QCT41013.1]
GT119 (1): FBF24_01395 [QCT40546.1]
GTnc (1): FBF24_04635 [QCT41143.1]
CE4 (1): FBF24_04410 [QCT41099.1]
CBM48+GH13 (1): FBF24_03390 [QCT40915.1]
CBM50+CBM50 (1): FBF24_03445 [QCT40925.1]